Complex: Predicted complex C4orf46-CDR2
Organism: Homo sapiens
Complex Portal accession: CPX-11987

Components:
1. CDR2 (Cerebellar degeneration-related protein 2, UniProt Q01850)
2. C4orf46 (Renal cancer differentiation gene 1 protein, UniProt Q504U0)

hu.MAP: huMAP3_00061.1
Evidence: machine learning method evidence used in automatic assertion (ECO:0008004)